Organism: Theobroma cacao. Proteins placed by automatic annotation (unreviewed entries).

Sub-pathway: 4-methyl-5-(2-phosphoethyl)-thiazole from 5-(2-hydroxyethyl)-4-methylthiazole
Step 1 of 1: hydroxyethylthiazole kinase (EC 2.7.1.50). Genes: TCM_020431 (A0A061EKN1)
  5-(2-hydroxyethyl)-4-methylthiazole + ATP = 4-methyl-5-(2-phosphooxyethyl)-thiazole + ADP + H(+) [RHEA:24212]

Sub-pathway: thiamine diphosphate from thiamine
Step 1 of 1: thiamine diphosphokinase (EC 2.7.6.2). Genes: TCM_004627 (A0A061DQN6)
  thiamine + ATP = thiamine diphosphate + AMP + H(+) [RHEA:11576]

Sub-pathway: thiamine phosphate from 4-amino-2-methyl-5-diphosphomethylpyrimidine and 4-methyl-5-(2-phosphoethyl)-thiazole
Step 1 of 1: thiamine phosphate synthase (EC 2.5.1.3). Genes: TCM_006934 (A0A061E190)
  4-methyl-5-(2-phosphooxyethyl)-thiazole + 4-amino-2-methyl-5-(diphosphooxymethyl)pyrimidine + H(+) = thiamine phosphate + diphosphate [RHEA:22328]
  2-[(2R,5Z)-2-carboxy-4-methylthiazol-5(2H)-ylidene]ethyl phosphate + 4-amino-2-methyl-5-(diphosphooxymethyl)pyrimidine + 2 H(+) = thiamine phosphate + CO2 + diphosphate [RHEA:47844]
  2-(2-carboxy-4-methylthiazol-5-yl)ethyl phosphate + 4-amino-2-methyl-5-(diphosphooxymethyl)pyrimidine + 2 H(+) = thiamine phosphate + CO2 + diphosphate [RHEA:47848]
Step 1 of 1: thiamine phosphate synthase (EC 2.5.1.3); hydroxymethylpyrimidine kinase (EC 2.7.1.49). Genes: TCM_006934 (A0A061E742)
  2-[(2R,5Z)-2-carboxy-4-methylthiazol-5(2H)-ylidene]ethyl phosphate + 4-amino-2-methyl-5-(diphosphooxymethyl)pyrimidine + 2 H(+) = thiamine phosphate + CO2 + diphosphate [RHEA:47844]
  4-methyl-5-(2-phosphooxyethyl)-thiazole + 4-amino-2-methyl-5-(diphosphooxymethyl)pyrimidine + H(+) = thiamine phosphate + diphosphate [RHEA:22328]
  2-(2-carboxy-4-methylthiazol-5-yl)ethyl phosphate + 4-amino-2-methyl-5-(diphosphooxymethyl)pyrimidine + 2 H(+) = thiamine phosphate + CO2 + diphosphate [RHEA:47848]
  4-amino-5-hydroxymethyl-2-methylpyrimidine + ATP = 4-amino-2-methyl-5-(phosphooxymethyl)pyrimidine + ADP + H(+) [RHEA:23096]
Step 1 of 1: thiamine phosphate synthase (EC 2.5.1.3). Genes: TCM_006934 (A0A061DZ91)
  2-[(2R,5Z)-2-carboxy-4-methylthiazol-5(2H)-ylidene]ethyl phosphate + 4-amino-2-methyl-5-(diphosphooxymethyl)pyrimidine + 2 H(+) = thiamine phosphate + CO2 + diphosphate [RHEA:47844]
  2-(2-carboxy-4-methylthiazol-5-yl)ethyl phosphate + 4-amino-2-methyl-5-(diphosphooxymethyl)pyrimidine + 2 H(+) = thiamine phosphate + CO2 + diphosphate [RHEA:47848]
  4-methyl-5-(2-phosphooxyethyl)-thiazole + 4-amino-2-methyl-5-(diphosphooxymethyl)pyrimidine + H(+) = thiamine phosphate + diphosphate [RHEA:22328]

Pathway: thiamine diphosphate biosynthesis (cofactor biosynthesis) in Theobroma cacao.
